Biosynthesis of various plant secondary metabolites - Streptomyces rochei
KEGG pathway srj00999
Organism: Streptomyces rochei (Prokaryotes > Bacteria > Actinomycetota > Streptomyces)
Genes are placed on KEGG's reference pathway by orthology. The organism may not use every step.
Class: Metabolism > Biosynthesis of other secondary metabolites

Reactions:
- L-Methionine => S-Adenosyl-L-methionine. Orthophosphate + Diphosphate + S-Adenosyl-L-methionine <=> ATP + L-Methionine + H2O (R00177, EC 2.5.1.6). Catalysed by S-adenosylmethionine synthetase: SRO_2505, SRO_6000.
- cis-beta-D-Glucosyl-2-hydroxycinnamate => cis-2-Hydroxycinnamate. cis-beta-D-Glucosyl-2-hydroxycinnamate + H2O <=> cis-2-Hydroxycinnamate + D-Glucose (R04998, EC 3.2.1.21). Catalysed by beta-glucosidase: SRO_2294; beta-glucosidase: SRO_1291, SRO_4671, SRO_4925.
